EMBL GEMs Leptotrichia trevisanii DSM 22070: Valine, leucine, and isoleucine metabolism
Organism: Leptotrichia trevisanii DSM 22070
16 reactions and 10 genes.
The model file names no subsystems; reactions are grouped by the subsystem or pathway that their identifiers have in BiGG, VMH, KEGG or MetaCyc, so a group may be only a fragment of its pathway.

1. Acetolactate synthase (ACLS), EC 2.2.1.6
   H+ + 2 Pyruvate => (S)-2-Acetolactate + CO2  (cytosol)
   Genes: WP_021769600.1 and WP_026749472.1

2. Ketol-acid reductoisomerase (2,3-dihydroxy-3-methylbutanoate) (KARA1), EC 1.1.1.86
   (R)-2,3-Dihydroxy-3-methylbutanoate + NADP+ <=> (S)-2-Acetolactate + H+ + NADPH  (cytosol)
   Genes: WP_026749631.1

3. Dihydroxy-acid dehydratase (2,3-dihydroxy-3-methylbutanoate) (DHAD1), EC 4.2.1.9
   (R)-2,3-Dihydroxy-3-methylbutanoate => 3-Methyl-2-oxobutanoate + H2O  (cytosol)
   Genes: WP_026749468.1

4. 2-isopropylmalate synthase (IPPS), EC 2.3.3.13
   3-Methyl-2-oxobutanoate + Acetyl-CoA + H2O => 3-Carboxy-3-hydroxy-4-methylpentanoate + CoA + H+  (cytosol)
   Genes: WP_026749474.1

5. 2-isopropylmalate hydratase (IPPMIb), EC 4.2.1.33
   2-Isopropylmaleate + H2O <=> 3-Carboxy-3-hydroxy-4-methylpentanoate  (cytosol)
   Genes: WP_026749483.1 and WP_026749486.1

6. Valine transaminase (VALTA), EC 2.6.1.6
   2-Oxoglutarate + L-Valine <=> 3-Methyl-2-oxobutanoate + L-Glutamate  (cytosol)
   Genes: WP_026748562.1

7. Isoleucine transaminase (ILETA), EC 2.6.1.42
   2-Oxoglutarate + L-Isoleucine <=> (S)-3-Methyl-2-oxopentanoate + L-Glutamate  (cytosol)
   Genes: WP_026748562.1

8. Leucine transaminase (LEUTA), EC 2.6.1.67
   2-Oxoglutarate + L-Leucine <=> 4-Methyl-2-oxopentanoate + L-Glutamate  (cytosol)
   Genes: WP_026748562.1

9. Leucine transaminase (irreversible) (LEUTAi), EC 2.6.1.67
   4-Methyl-2-oxopentanoate + L-Glutamate => 2-Oxoglutarate + L-Leucine  (cytosol)
   Genes: WP_026748562.1

10. 3-isopropylmalate dehydrogenase (IPMD), EC 1.1.1.85
   3-Carboxy-2-hydroxy-4-methylpentanoate + NAD+ => 3-Carboxy-4-methyl-2-oxopentanoate + H+ + NADH  (cytosol)
   Genes: WP_026749497.1

11. 2-Oxo-4-methyl-3-carboxypentanoate decarboxylation (OMCDC), EC 1.1.1.85
   3-Carboxy-4-methyl-2-oxopentanoate + H+ => 4-Methyl-2-oxopentanoate + CO2  (cytosol)
   Genes: none (spontaneous)

12. 3-isopropylmalate dehydratase (IPPMIa), EC 4.2.1.33
   3-Carboxy-2-hydroxy-4-methylpentanoate <=> 2-Isopropylmaleate + H2O  (cytosol)
   Genes: WP_026749483.1 and WP_026749486.1

13. L-threonine deaminase (THRD_L), EC 4.3.1.19
   L-Threonine => 2-Oxobutanoate + Ammonium  (cytosol)
   Genes: WP_026749471.1

14. 2-aceto-2-hydroxybutanoate synthase (ACHBS), EC 2.2.1.6
   2-Oxobutanoate + H+ + Pyruvate => (S)-2-Aceto-2-hydroxybutanoate + CO2  (cytosol)
   Genes: WP_021769600.1 and WP_026749472.1

15. Ketol-acid reductoisomerase (2-Acetolactate) (KARA2), EC 1.1.1.86
   (S)-2-Aceto-2-hydroxybutanoate + H+ + NADPH <=> (R)-2,3-Dihydroxy-3-methylpentanoate + NADP+  (cytosol)
   Genes: WP_026749631.1

16. Dihydroxy-acid dehydratase (2,3-dihydroxy-3-methylpentanoate) (DHAD2), EC 4.2.1.9
   (R)-2,3-Dihydroxy-3-methylpentanoate => (S)-3-Methyl-2-oxopentanoate + H2O  (cytosol)
   Genes: WP_026749468.1

Genes: WP_021769600.1, WP_026749472.1, WP_026749468.1, WP_026748562.1, WP_026749497.1, WP_026749483.1, WP_026749486.1, WP_026749474.1, WP_026749631.1, WP_026749471.1